Photosynthesis - Nicotiana tabacum (common tobacco)
KEGG pathway nta00195
Organism: Nicotiana tabacum (common tobacco) (Eukaryotes > Plants > Eudicots > Nightshade family)
Genes are placed on KEGG's reference pathway by orthology. The organism may not use every step.
Class: Metabolism > Energy metabolism

[Reactions]
Plastoquinol + Oxidized plastocyanin => Plastoquinone + Reduced plastocyanin. Plastoquinol + 2 Oxidized plastocyanin + 2 H+ <=> Plastoquinone + 2 Reduced plastocyanin + 4 H+ (R03817, EC 7.1.1.6). Catalysed by cytochrome b6-f complex iron-sulfur subunit: petC (107765416), petC2 (107805497).
Plastoquinone + H2O => Plastoquinol + Oxygen. 2 H2O + 2 Plastoquinone + 4 hn <=> Oxygen + 2 Plastoquinol (R09503, EC 1.10.3.9). Catalysed by photosystem II P680 reaction center D1 protein: psbA (800514); photosystem II P680 reaction center D2 protein: 107808202, psbD (800525).
Reduced plastocyanin + Oxidized ferredoxin => Oxidized plastocyanin + Reduced ferredoxin. Reduced plastocyanin + Oxidized ferredoxin + hn <=> Oxidized plastocyanin + Reduced ferredoxin (R09542, EC 1.97.1.12). Catalysed by photosystem I P700 chlorophyll a apoprotein A1: psaA (800453); photosystem I P700 chlorophyll a apoprotein A2: 107796558, psaB (800418); photosystem I iron-sulfur center: psaC (800430).

[Other genes on the map]
atpI (800497): ATPase IV subunit [K02108]
107786267: ATP synthase subunit b', chloroplastic-like [K02109]
107791170: ATP synthase subunit b', chloroplastic-like [K02109]
107802241: ATP synthase subunit b', chloroplastic-like [K02109]
atpF (800473): ATPase subunit I [K02109]
atpH (800475): F-type H+-transporting ATPase subunit c [K02110]
atpA (800492): ATP synthase CF1 alpha chain [K02111; EC 7.1.2.2, 7.2.2.1]
atpB (800515): ATPase beta chain [K02112; EC 7.1.2.2, 7.2.2.1]
atpD (107797795): ATP synthase delta chain, chloroplastic [K02113]
atpE (800472): F-type H+-transporting ATPase subunit epsilon [K02114]
petA (800461): apocytochrome f [K02634]
petB (800462): cytochrome b6 [K02635]
petD (800494): cytochrome b6-f complex subunit 4 [K02637]
petG (800450): cytochrome b6-f complex subunit 5 [K02640]
107760150: ferredoxin--NADP reductase, leaf-type isozyme, chloroplastic [K02641; EC 1.18.1.2]
107772606: ferredoxin--NADP reductase, leaf-type isozyme, chloroplastic-like [K02641; EC 1.18.1.2]
107798204: ferredoxin--NADP reductase, root-type isozyme, chloroplastic-like [K02641; EC 1.18.1.2]
FNR (107825625): ferredoxin--NADP reductase, root-type isozyme, chloroplastic [K02641; EC 1.18.1.2]
psaI (800490): photosystem I subunit VIII [K02696]
psaJ (800526): photosystem I subunit IX [K02697]
PsaN (107759735): photosystem I subunit PsaN [K02701]
107812403: photosystem I subunit PsaN [K02701]
psbB (800527): photosystem II CP47 chlorophyll apoprotein [K02704]
psbC (800516): photosystem II CP43 chlorophyll apoprotein [K02705]
107798625: photosystem II cytochrome b559 subunit alpha [K02707]
psbE (800531): photosystem II cytochrome b559 subunit alpha [K02707]
psbF (800446): photosystem II cytochrome b559 subunit beta [K02708]
psbH (800417): photosystem II PsbH protein [K02709]
psbI (7564683): photosystem II PsbI protein [K02710]
psbJ (800496): photosystem II PsbJ protein [K02711]
psbK (1466293): photosystem II PsbK protein [K02712]
psbL (800491): photosystem II PsbL protein [K02713]
psbM (800459): photosystem II PsbM protein [K02714]
oee2-B (107769475): photosystem II oxygen-evolving enhancer protein 2 [K02717]
107774757: photosystem II oxygen-evolving enhancer protein 2 [K02717]
OEE2 (107785785): photosystem II oxygen-evolving enhancer protein 2 [K02717]
107786772: photosystem II oxygen-evolving enhancer protein 2 [K02717]
OEE2 (107810044): photosystem II oxygen-evolving enhancer protein 2 [K02717]
OEE2 (107830202): photosystem II oxygen-evolving enhancer protein 2 [K02717]
psbT (800438): photosystem II PsbT protein [K02718]
psbZ (800480): photosystem II PsbZ protein [K02724]
CP22 (107778533): photosystem II 22kDa protein [K03542]
107805098: photosystem II 22kDa protein [K03542]
petN (800464): cytochrome b6-f complex subunit 8 [K03689]

[Modules complete in this genome]
F-type ATPase, prokaryotes and chloroplasts (M00157)
Photosystem II (M00161)
